Organism: Aphanomyces euteiches. Proteins placed by automatic annotation (unreviewed entries).

Sub-pathway: 5-amino-1-(5-phospho-D-ribosyl)imidazole from N(2)-formyl-N(1)-(5-phospho-D-ribosyl)glycinamide
Step 1 of 2: phosphoribosylformylglycinamidine synthase (EC 6.3.5.3). Genes: Ae201684_018273 (A0A6G0W6B9)
  N(2)-formyl-N(1)-(5-phospho-beta-D-ribosyl)glycinamide + L-glutamine + ATP + H2O = 2-formamido-N(1)-(5-O-phospho-beta-D-ribosyl)acetamidine + L-glutamate + ADP + phosphate + H(+) [RHEA:17129]

Sub-pathway: 5-amino-1-(5-phospho-D-ribosyl)imidazole-4-carboxylate from 5-amino-1-(5-phospho-D-ribosyl)imidazole (carboxylase route)
Step 1 of 1: phosphoribosylaminoimidazole carboxylase (EC 4.1.1.21). Genes: Ae201684_013008 (A0A6G0WPG3)
  5-amino-1-(5-phospho-D-ribosyl)imidazole-4-carboxylate + H(+) = 5-amino-1-(5-phospho-beta-D-ribosyl)imidazole + CO2 [RHEA:10792]

Sub-pathway: 5-amino-1-(5-phospho-D-ribosyl)imidazole-4-carboxamide from 5-amino-1-(5-phospho-D-ribosyl)imidazole-4-carboxylate
Step 2 of 2: adenylosuccinate lyase (EC 4.3.2.2). Genes: Ae201684_010595 (A0A6G0WXS5)
  N(6)-(1,2-dicarboxyethyl)-AMP = fumarate + AMP [RHEA:16853]
  (2S)-2-[5-amino-1-(5-phospho-beta-D-ribosyl)imidazole-4-carboxamido]succinate = 5-amino-1-(5-phospho-beta-D-ribosyl)imidazole-4-carboxamide + fumarate [RHEA:23920]

Sub-pathway: N(1)-(5-phospho-D-ribosyl)glycinamide from 5-phospho-alpha-D-ribose 1-diphosphate
Step 1 of 2: amidophosphoribosyltransferase (EC 2.4.2.14). Genes: Ae201684_008264 (A0A6G0X558)
  5-phospho-beta-D-ribosylamine + L-glutamate + diphosphate = 5-phospho-alpha-D-ribose 1-diphosphate + L-glutamine + H2O [RHEA:14905]

Not placed at a step:
Other members. Genes: Ae201684_014443 (A0A6G0WK44), Ae201684_014315 (A0A6G0WKA0), Ae201684_010205 (A0A6G0WZ89), Ae201684_010030 (A0A6G0WZG5), Ae201684_004486 (A0A6G0XI77)

Pathway: IMP biosynthesis via de novo pathway (purine metabolism) in Aphanomyces euteiches.
